Lipopolysaccharide Biosynthesis / Recycling in Flavobacterium fluvii DSM 19978
Subsystem of EMBL GEMs Flavobacterium fluvii DSM 19978, a genome-scale metabolic model of Flavobacterium fluvii DSM 19978. It holds 15 reactions and 12 genes.
The model file names no subsystems; reactions are grouped by the subsystem or pathway that their identifiers have in BiGG, VMH, KEGG or MetaCyc, so a group may be only a fragment of its pathway.

- D-Arabinose 5-phosphate + H2O + Phosphoenolpyruvate -> 3-Deoxy-D-manno-octulosonate 8-phosphate + Phosphate in the cytosol. 3-deoxy -D-manno-octulosonic -acid 8-phosphate synthase (EC 2.5.1.55), encoded by WP_073370840.1.
- H2O + 3-Deoxy-D-manno-octulosonate 8-phosphate -> 3-Deoxy-D-manno-2-octulosonate + Phosphate in the cytosol. 3-deoxy-manno-octulosonate-8-phosphatase (EC 3.1.3.45), encoded by WP_073371587.1.
- CTP + 3-Deoxy-D-manno-2-octulosonate -> CMP-3-deoxy-D-manno-octulosonate + Diphosphate in the cytosol. 3-deoxy-manno-octulosonate cytidylyltransferase (EC 2.7.7.38), encoded by WP_073371432.1.
- CMP-3-deoxy-D-manno-octulosonate + 2,3,2'3'-Tetrakis(beta-hydroxymyristoyl)-D-glucosaminyl-1,6-beta-D-glucosamine 1,4'-bisphosphate -> CMP + H+ + KDO-lipid IV(A) in the cytosol. 3-deoxy-D-manno-octulosonic acid transferase (EC 2.4.99.12), encoded by WP_073368407.1.
- CMP-3-deoxy-D-manno-octulosonate + KDO-lipid IV(A) -> CMP + H+ + KDO(2)-lipid IV(A) in the cytosol. 3-deoxy-D-manno-octulosonic acid transferase (EC 2.4.99.13), encoded by WP_073368407.1.
- Undecaprenyl phosphate + UDPgalactose -> UMP + Undecaprenyl-diphosphate-galactose in the cytosol. Galactosyltransferase LPS O antigen biosynthesis, no gene assigned.
- DTDP-L-rhamnose + Undecaprenyl-diphosphate-galactose -> DTDP + H+ + Undecaprenyl-diphosphate-galactose-rhamnose in the cytosol. Rhamnosyl transferase LPS O antigen biosynthesis, no gene assigned.
- GDP-D-mannose + Undecaprenyl-diphosphate-galactose-rhamnose -> GDP + H+ + Undecaprenyl-diphosphate-galactose-rhamnose-mannose in the cytosol. Mannosyl transferase LPS O antigen biosynthesis, no gene assigned.
- Undecaprenyl-diphosphate-galactose-rhamnose-mannose + CDP-abequose -> CDP + H+ + Undecaprenyl diphosphate galactose-rhamnose-mannose-abequose in the cytosol. Abequosyl transferase LPS O antigen biosynthesis, no gene assigned.
- (R)-3-Hydroxytetradecanoyl-[acyl-carrier protein] + UDP-N-acetyl-D-glucosamine <-> Acyl carrier protein + UDP-3-O-(3-hydroxytetradecanoyl)-N-acetylglucosamine in the cytosol. UDP-N-acetylglucosamine acyltransferase (EC 2.3.1.129), encoded by WP_073371381.1 or (WP_007137004.1 and WP_073371381.1).
- H2O + UDP-3-O-(3-hydroxytetradecanoyl)-N-acetylglucosamine -> Acetate + UDP-3-O-(3-hydroxytetradecanoyl)-D-glucosamine in the cytosol. UDP-3-O-acetylglucosamine deacetylase (EC 3.5.1.108), encoded by WP_073371465.1.
- (R)-3-Hydroxytetradecanoyl-[acyl-carrier protein] + UDP-3-O-(3-hydroxytetradecanoyl)-D-glucosamine -> Acyl carrier protein + H+ + UDP-2,3-bis(3-hydroxytetradecanoyl)glucosamine in the cytosol. UDP-3-O-(3-hydroxymyristoyl)glucosamine acyltransferase (EC 2.3.1.191), encoded by WP_073371380.1 or WP_073371383.1.
- 2,3-Bis(3-hydroxytetradecanoyl)-beta-D-glucosaminyl 1-phosphate + UDP-2,3-bis(3-hydroxytetradecanoyl)glucosamine -> H+ + Lipid A Disaccharide + UDP in the cytosol. Lipid A disaccaride synthase (EC 2.4.1.182), encoded by WP_073368741.1.
- ATP + Lipid A Disaccharide -> ADP + H+ + 2,3,2'3'-Tetrakis(beta-hydroxymyristoyl)-D-glucosaminyl-1,6-beta-D-glucosamine 1,4'-bisphosphate in the cytosol. Tetraacyldisaccharide 4'kinase (EC 2.7.1.130), encoded by WP_073368995.1.
- H2O + UDP-2,3-bis(3-hydroxytetradecanoyl)glucosamine -> 2 H+ + 2,3-Bis(3-hydroxytetradecanoyl)-beta-D-glucosaminyl 1-phosphate + UMP in the cytosol. UDP-sugar hydrolase (EC 3.6.1.54), encoded by WP_073367375.1.